A KEGG organism pathway
Organism: Bradyrhizobium amphicarpaeae (Prokaryotes > Bacteria > Alphaproteobacteria > Bradyrhizobium)
Derived from the reference map by orthology, which does not show that the pathway is active here.

[Reaction sequence 1 (genes listed for only part of it)]
Step 1: Chorismate <=> 4-Hydroxybenzoate. Reaction R01302. No gene is listed for this step.
Step 2: 4-Hydroxybenzoate + all-trans-Polyprenyl diphosphate => 4-Hydroxy-3-polyprenylbenzoate. all-trans-Polyprenyl diphosphate + 4-Hydroxybenzoate <=> 4-Hydroxy-3-polyprenylbenzoate + Diphosphate (R05000, EC 2.5.1.39). Catalysed by 4-hydroxybenzoate polyprenyltransferase: ubiA (CIT40_03910).
Step 3: 4-Hydroxy-3-polyprenylbenzoate => 2-Polyprenylphenol. Reaction R04985. No gene is listed for this step.
Step 4: 2-Polyprenylphenol => 2-Polyprenyl-6-hydroxyphenol. Reaction R08768. No gene is listed for this step.
Step 5: 2-Polyprenyl-6-hydroxyphenol => 2-Polyprenyl-6-methoxyphenol. 2-Polyprenyl-6-hydroxyphenol + S-Adenosyl-L-methionine <=> 2-Polyprenyl-6-methoxyphenol + S-Adenosyl-L-homocysteine (R08769, EC 2.1.1.222). Catalysed by 2-polyprenyl-6-hydroxyphenyl methylase / 3-demethylubiquinone-9 3-methyltransferase: ubiG (CIT40_01315), ubiG (CIT40_21625).
Step 6: 2-Polyprenyl-6-methoxyphenol => 2-Methoxy-6-all-trans-polyprenyl-1,4-benzoquinol. 2-Polyprenyl-6-methoxyphenol + Oxygen <=> 2-Methoxy-6-all-trans-polyprenyl-1,4-benzoquinol + H2O (R12658, EC 1.14.13.-). Catalysed by 2-octaprenyl-6-methoxyphenol hydroxylase: CIT40_15700, CIT40_32440.
Step 7: 2-Methoxy-6-all-trans-polyprenyl-1,4-benzoquinol => 5-Methoxy-2-methyl-3-(all-trans-polyprenyl)benzene-1,4-diol. S-Adenosyl-L-methionine + 2-Methoxy-6-all-trans-polyprenyl-1,4-benzoquinol <=> S-Adenosyl-L-homocysteine + 5-Methoxy-2-methyl-3-(all-trans-polyprenyl)benzene-1,4-diol (R09737, EC 2.1.1.201). Catalysed by demethylmenaquinone methyltransferase / 2-methoxy-6-polyprenyl-1,4-benzoquinol methylase: ubiE (CIT40_31620).
Step 8: 5-Methoxy-2-methyl-3-(all-trans-polyprenyl)benzene-1,4-diol => 3-Demethylubiquinol. Reaction R12067. No gene is listed for this step.
Step 9: 3-Demethylubiquinol => Ubiquinol. S-Adenosyl-L-methionine + 3-Demethylubiquinol <=> S-Adenosyl-L-homocysteine + Ubiquinol (R12657, EC 2.1.1.64). Catalysed by 2-polyprenyl-6-hydroxyphenyl methylase / 3-demethylubiquinone-9 3-methyltransferase: ubiG.

[Further reactions]
- Demethylmenaquinol => Menaquinol. Demethylmenaquinol + S-Adenosyl-L-methionine <=> Menaquinol + S-Adenosyl-L-homocysteine (R09736, EC 2.1.1.163). Catalysed by demethylmenaquinone methyltransferase / 2-methoxy-6-polyprenyl-1,4-benzoquinol methylase: ubiE.
- Phylloquinone => Phylloquinol. Phylloquinone + NADH + H+ <=> Phylloquinol + NAD+ (R03816, EC 1.6.5.2). Catalysed by NAD(P)H dehydrogenase (quinone): wrbA (CIT40_03610).
- Menaquinone => Menaquinol. Menaquinone + H+ + NADH <=> Menaquinol + NAD+ (R02964, EC 1.6.5.2). Catalysed by NAD(P)H dehydrogenase (quinone): wrbA.
- 3-(4-Hydroxyphenyl)pyruvate => Homogentisate. 3-(4-Hydroxyphenyl)pyruvate + Oxygen <=> Homogentisate + CO2 (R02521, EC 1.13.11.27). Catalysed by 4-hydroxyphenylpyruvate dioxygenase: hppD (CIT40_00725).
- 4-Hydroxybenzoyl-CoA => 4-Hydroxybenzoate. 4-Hydroxybenzoyl-CoA + H2O <=> 4-Hydroxybenzoate + CoA (R01301, EC 3.1.2.23). Catalysed by 4-hydroxybenzoyl-CoA thioesterase: CIT40_28190.
- 2-Polyprenyl-6-methoxyphenol + Oxygen <=> 2-Polyprenyl-6-methoxy-1,4-benzoquinone + H2O (R08773, EC 1.14.13.-). Catalysed by 2-octaprenyl-6-methoxyphenol hydroxylase: CIT40_15700, CIT40_32440.
- 2-Polyprenyl-6-methoxy-1,4-benzoquinone + S-Adenosyl-L-methionine <=> 2-Polyprenyl-3-methyl-6-methoxy-1,4-benzoquinone + S-Adenosyl-L-homocysteine (R08774). Catalysed by demethylmenaquinone methyltransferase / 2-methoxy-6-polyprenyl-1,4-benzoquinol methylase: ubiE.

[Compounds on the reference map, across all species]
L-Tyrosine; 4-Hydroxybenzoate; p-Coumaroyl-CoA; Chorismate; Geranyl diphosphate; Geranylgeranyl diphosphate; Ubiquinol; Ubiquinone; trans-Cinnamate; Homogentisate; 4-Coumarate; Menaquinone; Isochorismate; 3-(4-Hydroxyphenyl)pyruvate; Phylloquinone; alpha-Tocopherol; gamma-Tocopherol; 2-Succinylbenzoate; 4-Hydroxybenzoyl-CoA; 2-Succinylbenzoyl-CoA; Phylloquinol; 1,4-Dihydroxy-2-naphthoate; (R)-3-(4-Hydroxyphenyl)lactate; 4-(beta-D-Glucosyloxy)benzoate; all-trans-Nonaprenyl diphosphate; Phytyl diphosphate; 2-Polyprenylphenol; (1R,6R)-6-Hydroxy-2-succinylcyclohexa-2,4-diene-1-carboxylate; Menaquinol; all-trans-Polyprenyl diphosphate; 4-Hydroxy-3-polyprenylbenzoate; Vitamin K1 epoxide; Spirodilactone; Geranylhydroquinone; 2-Phytyl-1,4-naphthoquinone; delta-Tocopherol; beta-Tocopherol; alpha-Tocotrienol; beta-Tocotrienol; gamma-Tocotrienol; delta-Tocotrienol; 1,4-Dihydroxy-2-naphthoyl-CoA; 2-Methyl-6-phytylquinol; 2,3-Dimethyl-5-phytylquinol; 2-Succinyl-5-enolpyruvyl-6-hydroxy-3-cyclohexene-1-carboxylate; Plastoquinol-9; Futalosine; Dehypoxanthine futalosine; Cyclic dehypoxanthine futalosine; 1,4-Dihydroxy-6-naphthoate; Shikonin; 2-Polyprenyl-6-hydroxyphenol; 2-Polyprenyl-6-methoxyphenol; 3,4-Dihydroxy-5-polyprenylbenzoate; 3-Methoxy-4-hydroxy-5-polyprenylbenzoate; 2-Polyprenyl-3-methyl-6-methoxy-1,4-benzoquinone; 2-Polyprenyl-3-methyl-5-hydroxy-6-methoxy-1,4-benzoquinone; 2-Methyl-6-solanyl-1,4-benzoquinol; Geranyl-hydroxybenzoate; 3''-Hydroxy-geranylhydroquinone; Deoxyshikonin; Dihydroechinofuran; Dihydroshikonofuran; Demethylmenaquinol; 2-Methoxy-6-all-trans-polyprenyl-1,4-benzoquinol; 5-Methoxy-2-methyl-3-(all-trans-polyprenyl)benzene-1,4-diol; 2,3-Epoxymenaquinone; 6-Geranylgeranyl-2-methylbenzene-1,4-diol; 6-Geranylgeranyl-2,3-dimethylbenzene-1,4-diol; 3-[(1-Carboxyvinyl)oxy]benzoate; 6-Amino-6-deoxyfutalosine; Demethylphylloquinol; 3-Demethylubiquinol; 2-Carboxy-1,4-naphthoquinone

The pathway described above: Ubiquinone and other terpenoid-quinone biosynthesis - Bradyrhizobium amphicarpaeae
KEGG pathway brq00130
Class: Metabolism > Metabolism of cofactors and vitamins

Ubiquinone (UQ), also called coenzyme Q, and plastoquinone (PQ) are electron carriers in oxidative phosphorylation and photosynthesis, respectively. The quinoid nucleus of ubiquinone is derived from the shikimate pathway; 4-hydroxybenzoate is directly formed from chorismate in bacteria, while it can be formed from either chorismate or tyrosine in yeast. The following biosynthesis of terpenoid moiety involves reactions of prenylation, decarboxylation, and three hydroxylations alternating with three methylations. The order of these reactions are somewhat different between bacteria and yeast. Phylloquinone (vitamin K1), menaquinone (vitamin K2), and tocopherol (vitamin E) are fat-soluble vitamins. Phylloquinone is a compound present in all photosynthetic plants serving as a cofactor for photosystem I-mediated electron transport. Menaquinone is an obligatory component of the electron-transfer pathway in bacteria.

[Related pathways]
- Oxidative phosphorylation; Phenylalanine, tyrosine and tryptophan biosynthesis; Terpenoid backbone biosynthesis
